A KEGG organism pathway
Organism: Candidatus Viadribacter manganicus (Prokaryotes > Bacteria > Alphaproteobacteria > Viadribacter)
Genes are placed on KEGG's reference pathway by orthology. The organism may not use every step.

Reactions
- dTDP-4-oxo-6-deoxy-D-glucose <=> dTDP-4-dehydro-beta-L-rhamnose (R06514, EC 5.1.3.13). Catalysed by dTDP-4-dehydrorhamnose 3,5-epimerase: ATE48_05790.
- D-Glucose 1-phosphate <=> D-Glucose 6-phosphate (R08639, EC 5.4.2.2). Catalysed by phosphomannomutase / phosphoglucomutase: ATE48_13455.
- 1D-myo-Inositol 3-phosphate => myo-Inositol. 1D-myo-Inositol 3-phosphate + H2O <=> myo-Inositol + Orthophosphate (R01187, EC 3.1.3.25). Catalysed by myo-inositol-1(or 4)-monophosphatase: ATE48_14875, ATE48_11680, ATE48_03635.

Name of this pathway: Streptomycin biosynthesis - Candidatus Viadribacter manganicus
KEGG pathway cbot00521
Class: Metabolism > Biosynthesis of other secondary metabolites
